Glycerophospholipid metabolism in Actinomadura soli

Class: Membrane lipid metabolism. Proteins placed by automatic annotation (unreviewed entries).

Member: glycerol-3-phosphate dehydrogenase [NAD(P)(+)] (EC 1.1.1.94); glycerol-3-phosphate dehydrogenase (NAD(+)) (EC 1.1.1.8). Genes: gpsA (ETD83_20595, A0A5C4JAC8)
  sn-glycerol 3-phosphate + NAD(+) = dihydroxyacetone phosphate + NADH + H(+) [RHEA:11092]
  sn-glycerol 3-phosphate + NADP(+) = dihydroxyacetone phosphate + NADPH + H(+) [RHEA:11096]
